# beta-Lactam resistance - Candidatus Megaera endosymbiont of Mesostigma viride
KEGG pathway menm01501
Organism: Candidatus Megaera endosymbiont of Mesostigma viride (Prokaryotes > Bacteria > Alphaproteobacteria > Megaera)
Derived from the reference map by orthology, which does not show that the pathway is active here.
Class: Human Diseases > Drug resistance: antimicrobial

Interactions and regulation (reference wiring, genes placed by orthology)
- Key: -> activation, -| inhibition, => induced expression, =| repressed expression, --- binding, -+- dissociation, ..> indirect effect, -/- lost interaction, ... state change.
- blaOXA/beta-lactamase [oxa] -| beta-Lactam antibiotics
- beta-Lactam antibiotics -| LF888_03955 [mrcA]; mrdA; LF888_05660 [ftsI]; LF888_01635 [tolC]
- beta-Lactam antibiotics -> LF888_01310 [ampG]/LF888_04075 [ampG] (indirect effect)

Genes
- LF888_01310: MFS transporter [K08218]
- LF888_04075: MFS transporter [K08218]
- LF888_01635: TolC family protein [K12340]
- LF888_03955: penicillin-binding protein 1A [K05366; EC 2.4.99.28, 3.4.16.4]
- mrdA (LF888_04995): penicillin-binding protein 2 [K05515; EC 3.4.16.4]
- LF888_05660: penicillin-binding protein 2 [K03587; EC 3.4.16.4]
- blaOXA (LF888_05130): class [K17838; EC 3.5.2.6]
- beta-lactamase: beta-lactamase class D [K17838; EC 3.5.2.6]
- [EC:3.5.2.6]
